OB01G18870 targets
Oryza brachyantha, PlantRegMap

Method: promoter scan with the factor's binding motif, no further support

Genes with the motif in their promoter (336):
EPlOBRG00000000154, EPlOBRG00000000168, EPlOBRG00000000206, EPlOBRG00000000231, EPlOBRG00000000350, EPlOBRG00000000359, EPlOBRG00000000363, EPlOBRG00000000393, EPlOBRG00000000402, EPlOBRG00000000408, EPlOBRG00000000417, EPlOBRG00000000438, EPlOBRG00000000441, EPlOBRG00000000454, EPlOBRG00000000480, EPlOBRG00000000539, EPlOBRG00000000795, EPlOBRG00000000867, EPlOBRG00000000904, EPlOBRG00000000995, EPlOBRG00000001109, EPlOBRG00000001233, EPlOBRG00000001434, EPlOBRG00000001444, EPlOBRG00000001645,
EPlOBRG00000001664, EPlOBRG00000001776, EPlOBRG00000001810, EPlOBRG00000001811, EPlOBRG00000001866, OB0042G10070, OB0044G10020, OB0045G10050, OB0093G10040, OB0098G10020, OB01G10780, OB01G10980, OB01G12490, OB01G14460, OB01G15120, OB01G15310, OB01G15350, OB01G18550, OB01G18770, OB01G18810, OB01G22700, OB01G22760, OB01G23120, OB01G23580, OB01G28580,
OB01G30470, OB01G32880, OB01G34600, OB01G34910, OB01G35030, OB01G35620, OB01G36730, OB01G39510, OB01G41720, OB01G42940, OB01G43460, OB01G44740, OB01G49490, OB01G50480, OB01G51070, OB01G51080, OB01G51910, OB01G52580, OB01G53990, OB01G54570, OB02G11120, OB02G11490, OB02G11620, OB02G11840, OB02G13350,
OB02G13510, OB02G13530, OB02G14050, OB02G15150, OB02G15380, OB02G17960, OB02G19310, OB02G20930, OB02G22270, OB02G23780, OB02G25940, OB02G26160, OB02G26360, OB02G30360, OB02G30410, OB02G33760, OB02G39550, OB02G39940, OB02G40050, OB02G40610, OB02G41710, OB02G43580, OB02G43640, OB02G44220, OB02G44830,
OB02G44970, OB02G45530, OB03G10450, OB03G11040, OB03G11480, OB03G11570, OB03G13330, OB03G13590, OB03G14780, OB03G16800, OB03G18250, OB03G18340, OB03G18610, OB03G18650, OB03G21080, OB03G23600, OB03G27840, OB03G29010, OB03G32220, OB03G32400, OB03G33720, OB03G34700, OB03G35910, OB03G36340, OB03G36810,
OB03G37220, OB03G37680, OB03G40130, OB03G41720, OB03G42440, OB03G43850, OB03G45700, OB03G48650, OB04G11800, OB04G12700, OB04G13100, OB04G15400, OB04G16500, OB04G16650, OB04G19320, OB04G19450, OB04G23140, OB04G24370, OB04G25450, OB04G26980, OB04G27890, OB04G29270, OB04G30240, OB04G30570, OB04G31170,
OB04G31180, OB04G31880, OB04G32340, OB04G34070, OB04G34710, OB04G35150, OB04G35190, OB04G35740, OB04G37510, OB05G10220, OB05G12820, OB05G13090, OB05G13130, OB05G13340, OB05G15610, OB05G16120, OB05G17920, OB05G18190, OB05G19040, OB05G19740, OB05G21390, OB05G21490, OB05G25860, OB05G26190, OB05G26870,
OB05G27510, OB05G28060, OB05G30760, OB05G30840, OB05G32470, OB05G33560, OB05G33690, OB05G33700, OB05G33950, OB05G34360, OB05G35090, OB06G10260, OB06G10830, OB06G12770, OB06G16140, OB06G18430, OB06G18440, OB06G18940, OB06G19330, OB06G20350, OB06G21150, OB06G21490, OB06G21770, OB06G22570, OB06G23200,
OB06G24010, OB06G25610, OB06G26040, OB06G26880, OB06G27220, OB06G30690, OB06G35290, OB07G12710, OB07G13660, OB07G13720, OB07G14800, OB07G14850, OB07G14920, OB07G16440, OB07G16900, OB07G17000, OB07G18770, OB07G18780, OB07G19050, OB07G19180, OB07G20570, OB07G24780, OB07G26390, OB07G26430, OB07G28090,
OB07G28650, OB07G29080, OB07G29740, OB07G31140, OB07G32070, OB07G32850, OB07G32940, OB07G32980, OB08G10070, OB08G11100, OB08G12040, OB08G13480, OB08G13840, OB08G15250, OB08G15270, OB08G15390, OB08G15860, OB08G16980, OB08G17140, OB08G17300, OB08G18800, OB08G18860, OB08G19210, OB08G19250, OB08G19550,
OB08G19880, OB08G24650, OB08G26760, OB08G29150, OB08G29530, OB08G30430, OB09G10610, OB09G11280, OB09G13300, OB09G13390, OB09G13810, OB09G14060, OB09G14180, OB09G14570, OB09G15590, OB09G17360, OB09G19710, OB09G20080, OB09G20100, OB09G20550, OB09G20590, OB09G21800, OB09G22030, OB09G22300, OB09G22320,
OB09G22360, OB09G22400, OB09G22770, OB09G23910, OB09G23980, OB09G24180, OB09G24410, OB09G26480, OB09G26740, OB10G10490, OB10G11140, OB10G13270, OB10G14190, OB10G14490, OB10G15140, OB10G19210, OB10G20290, OB10G21510, OB10G22730, OB10G22780, OB10G22940, OB10G24580, OB11G10360, OB11G10650, OB11G10660,
OB11G11470, OB11G12940, OB11G13310, OB11G14590, OB11G15210, OB11G15670, OB11G15880, OB11G16450, OB11G17290, OB11G18350, OB11G21270, OB11G23110, OB11G24550, OB11G25080, OB11G26370, OB11G27440, OB11G27600, OB12G10720, OB12G10880, OB12G11070, OB12G13890, OB12G15330, OB12G15500, OB12G15650, OB12G15980,
OB12G16280, OB12G16370, OB12G16760, OB12G16950, OB12G19090, OB12G19450, OB12G23210, OB12G23260, OB12G24830, OB12G26790, OB12G27000
